MapMan bin: Phytohormone action > auxin > transport > auxin efflux transporter (PILS)
Species: Cucumis sativus L.
Database: MapMan bin assignment (PLAZA 5.0)
Identifier: 11.2.4.2
Parent bin: Phytohormone action > auxin > transport

Genes assigned to this bin (6):
CsaV3_3G000160, CsaV3_3G000170, CsaV3_3G000190, CsaV3_4G027450, CsaV3_4G037660, CsaV3_5G028500
